Phenylalanine metabolism - Ponticoccus alexandrii
KEGG pathway palx00360
Organism: Ponticoccus alexandrii (Prokaryotes > Bacteria > Alphaproteobacteria > Ponticoccus)
Projected from a reference pathway through KEGG orthologs, so not all of it need apply to this organism.
Class: Metabolism > Amino acid metabolism

## Reactions
  trans-Cinnamate => cis-3-(3-Carboxyethenyl)-3,5-cyclohexadiene-1,2-diol. trans-Cinnamate + Oxygen + NADH + H+ <=> cis-3-(3-Carboxyethenyl)-3,5-cyclohexadiene-1,2-diol + NAD+ (R06783, EC 1.14.12.19). Catalysed by 3-phenylpropionate/trans-cinnamate dioxygenase ferredoxin reductase component: GQA70_03595.
  trans-3-Hydroxycinnamate => trans-2,3-Dihydroxycinnamate. trans-3-Hydroxycinnamate + Oxygen + NADH + H+ <=> trans-2,3-Dihydroxycinnamate + H2O + NAD+ (R06787, EC 1.14.13.127). Catalysed by 3-(3-hydroxy-phenyl)propionate hydroxylase: GQA70_21315.
  2-(1,2-Epoxy-1,2-dihydrophenyl)acetyl-CoA <=> 2-Oxepin-2(3H)-ylideneacetyl-CoA (R09837, EC 5.3.3.18). Catalysed by 2-(1,2-epoxy-1,2-dihydrophenyl)acetyl-CoA isomerase: GQA70_08385.
  3-Oxo-5,6-dehydrosuberyl-CoA => 5-Carboxy-2-pentenoyl-CoA. 3-Oxo-5,6-dehydrosuberyl-CoA + CoA <=> 5-Carboxy-2-pentenoyl-CoA + Acetyl-CoA (R09839, EC 2.3.1.223). Catalysed by 2-(1,2-epoxy-1,2-dihydrophenyl)acetyl-CoA isomerase: GQA70_08385.
  (3S)-3-Hydroxyadipyl-CoA => 3-Oxoadipyl-CoA. (3S)-3-Hydroxyadipyl-CoA + NAD+ <=> 3-Oxoadipyl-CoA + NADH + H+ (R06941, EC 1.1.1.157). Catalysed by 3-hydroxybutyryl-CoA dehydrogenase: GQA70_01860.
  3-(3-Hydroxyphenyl)propanoic acid => 3-(2,3-Dihydroxyphenyl)propanoate. 3-(3-Hydroxyphenyl)propanoic acid + Oxygen + NADH + H+ <=> 3-(2,3-Dihydroxyphenyl)propanoate + H2O + NAD+ (R06786, EC 1.14.13.127). Catalysed by 3-(3-hydroxy-phenyl)propionate hydroxylase: GQA70_21315.
  Phenylpropanoate => cis-3-(Carboxy-ethyl)-3,5-cyclo-hexadiene-1,2-diol. Phenylpropanoate + Oxygen + NADH + H+ <=> cis-3-(Carboxy-ethyl)-3,5-cyclo-hexadiene-1,2-diol + NAD+ (R06782, EC 1.14.12.19). Catalysed by 3-phenylpropionate/trans-cinnamate dioxygenase ferredoxin reductase component: GQA70_03595.
  Phenylpyruvate <=> L-Phenylalanine. L-Phenylalanine + 2-Oxoglutarate <=> Phenylpyruvate + L-Glutamate (R00694, EC 2.6.1.1, 2.6.1.9). Catalysed by aspartate aminotransferase: GQA70_16175; aspartate aminotransferase: GQA70_03355; histidinol-phosphate aminotransferase: GQA70_18950, hisC (GQA70_19980), GQA70_05600.
  D-Phenylalanine => Phenylpyruvate. D-Phenylalanine + H2O + Quinone <=> Phenylpyruvate + Ammonia + Hydroquinone (R01374, EC 1.4.5.1). Catalysed by D-amino-acid dehydrogenase: GQA70_05395.
  Phenylpyruvate => 2-Hydroxyphenylacetate. Phenylpyruvate + Oxygen <=> 2-Hydroxyphenylacetate + CO2 (R01372, EC 1.13.11.27). Catalysed by 4-hydroxyphenylpyruvate dioxygenase: hppD (GQA70_13095).
  Phenylacetaldehyde <=> Phenylacetic acid. Phenylacetaldehyde + NAD+ + H2O <=> Phenylacetic acid + NADH + H+ (R02536, EC 1.2.1.39). Catalysed by phenylacetaldehyde dehydrogenase: GQA70_19650.
  D-Phenylalanine <=> Phenylpyruvate. D-Phenylalanine + 2-Oxoglutarate <=> Phenylpyruvate + D-Glutamate (R01582, EC 2.6.1.21). Catalysed by D-alanine transaminase: GQA70_15325.
  2-Phenylacetamide => Phenylacetic acid. 2-Phenylacetamide + H2O <=> Phenylacetic acid + Ammonia (R02540, EC 3.5.1.4). Catalysed by amidase: GQA70_17165.
  L-Phenylalanine => 2-Phenylacetamide. L-Phenylalanine + Oxygen <=> 2-Phenylacetamide + CO2 (R00698, EC 1.11.1.21). Catalysed by catalase-peroxidase: katG (GQA70_22710), katG (GQA70_06010).
  L-Phenylalanine => Phenethylamine. L-Phenylalanine <=> Phenethylamine + CO2 (R00699, EC 4.1.1.28). Catalysed by aromatic-L-amino-acid/L-tryptophan decarboxylase: GQA70_13075.
  L-Phenylalanine => L-Tyrosine. Tetrahydrobiopterin + L-Phenylalanine + Oxygen <=> Dihydrobiopterin + L-Tyrosine + H2O (R01795, EC 1.14.16.1). Catalysed by phenylalanine-4-hydroxylase: phhA (GQA70_13050).
